Biosynthesis of various plant secondary metabolites - Kitasatospora sp. MMS16-BH015
KEGG pathway kit00999
Organism: Kitasatospora sp. MMS16-BH015 (Prokaryotes > Bacteria > Actinomycetota > Kitasatospora)
Projected from a reference pathway through KEGG orthologs, so not all of it need apply to this organism.
Only part of this genome's gene assignments is listed here.
Class: Metabolism > Biosynthesis of other secondary metabolites

[Reactions]
* L-Methionine => S-Adenosyl-L-methionine. Orthophosphate + Diphosphate + S-Adenosyl-L-methionine <=> ATP + L-Methionine + H2O (R00177, EC 2.5.1.6). Catalysed by S-adenosylmethionine synthetase: CFP65_1009, CFP65_4188, CFP65_6018.
* cis-beta-D-Glucosyl-2-hydroxycinnamate => cis-2-Hydroxycinnamate. cis-beta-D-Glucosyl-2-hydroxycinnamate + H2O <=> cis-2-Hydroxycinnamate + D-Glucose (R04998, EC 3.2.1.21). Catalysed by beta-glucosidase: CFP65_0552, CFP65_5865, CFP65_7217; beta-glucosidase: CFP65_5940, CFP65_7219, CFP65_7260, CFP65_7368.
